Glutathione biosynthesis in Sus scrofa

Class: Sulfur metabolism. Proteins placed by automatic annotation (unreviewed entries).

Sub-pathway: glutathione from L-cysteine and L-glutamate
Step 1 of 2: glutamate--cysteine ligase (EC 6.3.2.2). Genes: GCLC (F1RZV7)
  L-cysteine + L-glutamate + ATP = gamma-L-glutamyl-L-cysteine + ADP + phosphate + H(+) [RHEA:13285]
Step 2 of 2: glutathione synthase (EC 6.3.2.3). Genes: GSS (F1S4X9)
  gamma-L-glutamyl-L-cysteine + glycine + ATP = glutathione + ADP + phosphate + H(+) [RHEA:13557]

Not placed at a step:
Other members. Genes: GCLM (A0A287AA47)
